Transferases: glycosyltransferases (EC 2.4) in the metabolic network rhea_YARLI of Yarrowia lipolytica (strain CLIB 122 / E 150) (Yeast) (Candida lipolytica)

- ATP phosphoribosyltransferase: diphosphate + 1-(5-phospho-beta-D-ribosyl)-ATP <=> 5-phospho-alpha-D-ribose 1-diphosphate + ATP [generic compartment 1]. Genes: HIS1. EC 2.4.2.17
- chitobiosyldiphosphodolichol beta-mannosyltransferase: GDP + a beta-D-Man-(1->4)-beta-D-GlcNAc-(1->4)-alpha-D-GlcNAc-diphospho-di-trans,poly-cis-dolichol <=> GDP-alpha-D-mannose + an N,N'-diacetylchitobiosyl-diphospho-di-trans,poly-cis-dolichol [generic compartment 1]. Genes: ALG1. EC 2.4.1.142
- N-acetylglucosaminyldiphosphodolichol N-acetylglucosaminyltransferase: UDP + an N,N'-diacetylchitobiosyl-diphospho-di-trans,poly-cis-dolichol <=> UDP-N-acetyl-alpha-D-glucosamine + an N-acetyl-alpha-D-glucosaminyl-diphospho-di-trans,poly-cis-dolichol [generic compartment 1]. Genes: ALG13. EC 2.4.1.141
- GDP-Man:Man1GlcNAc2-PP-dolichol alpha-1,3-mannosyltransferase: GDP + an alpha-D-Man-(1->3)-beta-D-Man-(1->4)-beta-D-GlcNAc-(1->4)-alpha-D-GlcNAc-diphospho-di-trans,poly-cis-dolichol <=> GDP-alpha-D-mannose + a beta-D-Man-(1->4)-beta-D-GlcNAc-(1->4)-alpha-D-GlcNAc-diphospho-di-trans,poly-cis-dolichol [generic compartment 1]. Genes: ALG2. EC 2.4.1.132
- GDP-Man:Man2GlcNAc2-PP-dolichol alpha-1,6-mannosyltransferase: GDP + an alpha-D-Man-(1->3)-[alpha-D-Man-(1->6)]-beta-D-Man-(1->4)-beta-D-GlcNAc-(1->4)-alpha-D-GlcNAc-diphospho-di-trans,poly-cis-dolichol <=> GDP-alpha-D-mannose + an alpha-D-Man-(1->3)-beta-D-Man-(1->4)-beta-D-GlcNAc-(1->4)-alpha-D-GlcNAc-diphospho-di-trans,poly-cis-dolichol [generic compartment 1]. Genes: ALG2. EC 2.4.1.257
- GDP-Man:Man3GlcNAc2-PP-dolichol alpha-1,2-mannosyltransferase: 2 GDP + an alpha-D-Man-(1->2)-alpha-D-Man-(1->2)-alpha-D-Man-(1->3)-[alpha-D-Man-(1->6)]-beta-D-Man-(1->4)-beta-D-GlcNAc-(1->4)-alpha-D-GlcNAc-diphospho-di-trans,poly-cis-dolichol <=> 2 GDP-alpha-D-mannose + an alpha-D-Man-(1->3)-[alpha-D-Man-(1->6)]-beta-D-Man-(1->4)-beta-D-GlcNAc-(1->4)-alpha-D-GlcNAc-diphospho-di-trans,poly-cis-dolichol [generic compartment 1]. Genes: ALG11. EC 2.4.1.131
- dolichyl-P-Glc:Glc2Man9GlcNAc2-PP-dolichol alpha-1,2-glucosyltransferase: a di-trans,poly-cis-dolichyl phosphate + a alpha-D-Glc-(1->2)-alpha-D-Glc-(1->3)-alpha-D-Glc-(1->3)-alpha-D-Man-(1->2)-alpha-D-Man-(1->2)-alpha-D-Man-(1->3)-[alpha-D-Man-(1->2)-alpha-D-Man-(1->3)-[alpha-D-Man-(1->2)-alpha-D-Man-(1->6)]-alpha-D-Man-(1->6)]-beta-D-Man-(1->4)-beta-D-GlcNAc-(1->4)-alpha-D-GlcNAc-diphospho-di-trans,poly-cis-dolichol <=> a di-trans,poly-cis-dolichyl beta-D-glucosyl phosphate + an alpha-D-Glc-(1->3)-alpha-D-Glc-(1->3)-alpha-D-Man-(1->2)-alpha-D-Man-(1->2)-alpha-D-Man-(1->3)-[alpha-D-Man-(1->2)-alpha-D-Man-(1->3)-[alpha-D-Man-(1->2)-alpha-D-Man-(1->6)]-alpha-D-Man-(1->6)]-beta-D-Man-(1->4)-beta-D-GlcNAc-(1->4)-alpha-D-GlcNAc-diphospho-di-trans,poly-cis-dolichol [generic compartment 1]. Genes: ALG10. EC 2.4.1.256
- cysteine-dependent adenosine diphosphate thiazole synthase: [ADP-thiazole synthase]-L-cysteine + NAD(+) + glycine <=> [ADP-thiazole synthase]-dehydroalanine + nicotinamide + ADP-5-ethyl-4-methylthiazole-2-carboxylate + 3 H2O [generic compartment 1]. Genes: THI4. EC 2.4.2.60
- S-methyl-5'-thioadenosine phosphorylase: S-methyl-5'-thioadenosine + phosphate <=> 5-(methylsulfanyl)-alpha-D-ribose 1-phosphate + adenine [generic compartment 1]. Genes: MEU1. EC 2.4.2.28
- orotate phosphoribosyltransferase: orotidine 5'-phosphate + diphosphate <=> 5-phospho-alpha-D-ribose 1-diphosphate + orotate [generic compartment 1]. Genes: URA5. EC 2.4.2.10
- adenine phosphoribosyltransferase: diphosphate + AMP <=> 5-phospho-alpha-D-ribose 1-diphosphate + adenine [generic compartment 1]. Genes: APT1. EC 2.4.2.7
- sterol 3beta-glucosyltransferase: UDP + ergosteryl 3-beta-D-glucoside + H(+) <=> UDP-alpha-D-glucose + ergosterol [generic compartment 1]. Genes: ATG26. EC 2.4.1.173
- sterol 3beta-glucosyltransferase: UDP + a sterol 3-beta-D-glucoside <=> UDP-alpha-D-glucose + a sterol [generic compartment 1]. Genes: ATG26. EC 2.4.1.173
- alpha,alpha-trehalose-phosphate synthase (UDP-forming): UDP + alpha,alpha-trehalose 6-phosphate + H(+) <=> D-glucose 6-phosphate + UDP-alpha-D-glucose [generic compartment 1]. Genes: TPS1. EC 2.4.1.15
